MapMan bin: Protein biosynthesis > organelle machinery > translation elongation > elongation factor (EF-Tu)
Species: Avicennia marina
Database: MapMan bin assignment (PLAZA 5.0)
Identifier: 17.7.4.1
Parent bin: Protein biosynthesis > organelle machinery > translation elongation

Genes assigned to this bin (3):
- MSTRG.21580
- MSTRG.11499
- MSTRG.18211
